# Vesicle trafficking > post-Golgi trafficking > coat protein recruiting > ARF-GTPase activation > class IV ARF-GAP protein

Organism: Salvia bowleyana
Source: MapMan bin assignment (PLAZA 5.0)

Genes assigned to this bin (3):
- SalBow1G7355
- SalBow6G5163
- SalBow1G0918

Identifier: 22.3.2.3.4
Parent bin: Vesicle trafficking > post-Golgi trafficking > coat protein recruiting > ARF-GTPase activation
